# Exopolysaccharide biosynthesis - Candidatus Peribacter riflensis
KEGG pathway prf00543
Organism: Candidatus Peribacter riflensis (Prokaryotes > Bacteria > Bacteria incertae sedis > Peribacter)
Derived from the reference map by orthology, which does not show that the pathway is active here.
Class: Metabolism > Glycan biosynthesis and metabolism

Extracellular polysaccharides or exopolysaccharides (EPS) are diverse macromolecules synthesized by microorganisms and secreted into the surrounding environment. Major parts of biofilms for bacterial communities are formed by exopolysaccharides, such as colonic acid, alginate, Psl polysaccharide, poly-N-acetyl-glucosamine and vibrio polysaccharide. Other examples of EPSs include amylovoran and stewartan in plant-pathogenic bacteria, as well as industrially used xanthan.

## Genes
PeribacterA2_0473: UDP-N-acetylglucosamine:undecaprenyl-P N-acetylglucosaminyl 1-P transferase [K02851; EC 2.7.8.33, 2.7.8.35]
